Vibrio atlanticus LGP32
=======================

Carbohydrate-active enzymes of this genome, by CAZy family (locus or protein name [GenBank protein]).
Taxonomy ID: 575788
Lineage: cellular organisms; Bacteria; Pseudomonadati; Pseudomonadota; Gammaproteobacteria; Vibrionales; Vibrionaceae; Vibrio; Vibrio atlanticus
Glycoside Hydrolases (GH) in 37 proteins; GlycosylTransferases (GT) in 33 proteins; Polysaccharide Lyases (PL) in 2 proteins; Carbohydrate Esterases (CE) in 2 proteins; Auxiliary Activitys (AA) in 1 proteins; Carbohydrate-Binding Modules (CBM) in 13 proteins

GH1
  VS_II0097 [CAV25348.1]
  VS_II1388 [CAV27501.1]
GH3
  VS_0546 [CAV17551.1]
GH9
  VS_2511 [CAV19668.1]
GH13
  VS_2377 [CAV19537.1]
  VS_2585 [CAV19767.1]
  VS_II0163 [CAV25468.1]
  VS_II0167 [CAV25475.1]
  VS_II0295 [CAV25697.1]
GH13+CBM69
  VS_II1298 [CAV27328.1]
GH18+CBM5
  VS_II1414 [CAV27548.1]
GH19+CBM5
  VS_0630 [CAV17625.1]
GH20
  VS_0765 [CAV17745.1]
  VS_2513 [CAV19670.1]
  VS_II0041 [CAV25247.1]
GH23
  VS_0552 [CAV17557.1]
  VS_0558 [CAV17563.1]
  VS_0663 [CAV17657.1]
  VS_2694 [CAV19962.1]
GH23+CBM50+CBM50+CBM50
  VS_2330 [CAV19492.1]
GH38
  VS_II0606 [CAV26223.1]
GH73
  VS_0809 [CAV17800.1]
GH77
  VS_II0185 [CAV25506.1]
GH94
  VS_2514 [CAV19671.1]
  VS_II1386 [CAV27498.1]
GH102
  VS_0680 [CAV17674.1]
GH103
  VS_0885 [CAV17894.1]
GH116
  VS_II1384 [CAV27494.1]
GHnc
  VS_1472 [CAV18639.1]
  VS_2563 [CAV19745.1]
  VS_1028 [CAV18085.1]
  VS_0711 [CAV17706.1]
GT1
  VS_0385 [CAV17394.1]
GT2
  VS_0231 [CAV17262.1]
  VS_0780 [CAV17762.1]
  VS_1138 [CAV18264.1]
  VS_1860 [CAV19043.1]
  VS_2151 [CAV19326.1]
  VS_2432 [CAV19591.1]
  VS_II1250 [CAV27245.1]
  VS_0221 [CAV17252.1]
  VS_1534 [CAV18703.1]
GT4
  VS_0196 [CAV17228.1]
  VS_1528 [CAV18697.1]
  VS_1533 [CAV18702.1]
  VS_2152 [CAV19327.1]
  VS_0226 [CAV17257.1]
GT5
  VS_1083 [CAV18193.1]
GT9
  VS_0188 (WaaF) [CAV17220.1]
  VS_0193 [CAV17225.1]
  VS_0194 [CAV17226.1]
GT19
  VS_2339 [CAV19501.1]
GT25
  VS_II1220 [CAV27221.1]
GT28
  VS_0450 [CAV17457.1]
GT30
  VS_0189 [CAV17221.1]
GT35
  VS_II0184 [CAV25504.1]
GT51
  VS_2524 [CAV19681.1]
  VS_2878 [CAV20171.1]
GT83
  VS_1139 [CAV18265.1]
GT119
  VS_0449 [CAV17456.1]
  VS_0712 [CAV17707.1]
GT121
  VS_II1445 [CAV27602.1]
  VS_1529 [CAV18698.1]
GTnc
  VS_1531 [CAV18700.1]
  VS_II0706 [CAV26387.1]
PL17
  VS_1246 [CAV18382.1]
  VS_1247 [CAV18383.1]
CE9
  VS_2261 [CAV19424.1]
CE11
  VS_0455 [CAV17462.1]
AA10+CBM5
  VS_1692 [CAV18876.1]
CBM5+GH18+CBM5
  VS_II0546 [CAV26117.1]
CBM34+GH13
  VS_2593 [CAV19781.1]
CBM41+CBM48+GH13
  VS_II0168 [CAV25476.1]
CBM48+GH13
  VS_II0157 [CAV25454.1]
  VS_II0186 [CAV25508.1]
CBM50
  VS_2600 [CAV19795.1]
CBM50+CBM50+CBM50
  VS_0267 [CAV17289.1]